EMBL GEMs Chamaesiphon minutus PCC 6605, a genome-scale metabolic model of Chamaesiphon minutus PCC 6605: subsystems with one or two reactions
The model file names no subsystems; reactions are grouped by the subsystem or pathway that their identifiers have in BiGG, VMH, KEGG or MetaCyc, so a group may be only a fragment of its pathway.

Ubiquinone and other terpenoid-quinone biosynthesis
1. 2 succinyl 6 hydroxy 2 4 cyclohexadiene 1 carboxylate synthase (2S6HCCi), EC 2.2.1.9, 2.5.1.64, 4.1.1.71
   2-Oxoglutarate + H+ + Isochorismate => 2-Succinyl-6-hydroxy-2,4-cyclohexadiene-1-carboxylate + CO2 + Pyruvate  (cytosol)
   Genes: WP_015160606.1

PHAs Metabolism
1. 3 Hydroxyacyl ACPCoA Transacylase (3HAACOAT140)
   (R)-3-Hydroxytetradecanoyl-[acyl-carrier protein] + CoA <=> Acyl carrier protein + (R)-3-hydroxytetradecanoyl-coa  (cytosol)
2. 3R  3 Hydroxyacyl CoANADP oxidoreductase (RHACOAR140), EC 1.1.1.36
   3-Oxotetradecanoyl-CoA + H+ + NADPH <=> NADP+ + (R)-3-hydroxytetradecanoyl-coa  (cytosol)

Transport of unknown mechanism
1. Acetamide transport, extracellular (ADtr)
   Acetamide [extracellular space] <=> Acetamide [cytosol]

Thiamine metabolism
1. 4 amino 5 hydroxymethyl 2 methylpyrimidine synthetase (AHMMPS)
   5-amino-1-(5-phospho-D-ribosyl)imidazole + 2 H+ => 4-Amino-5-hydroxymethyl-2-methylpyrimidine + Glycolaldehyde + Phosphate  (cytosol)
   Genes: WP_015160650.1

IMP Biosynthesis
1. Phosphoribosylaminoimidazole carboxylase (AIRCr), EC 4.1.1.21
   5-amino-1-(5-phospho-D-ribosyl)imidazole + CO2 <=> 5-amino-1-(5-phospho-D-ribosyl)imidazole-4-carboxylate + H+  (cytosol)
   Genes: WP_015160567.1 and WP_041547977.1

Stickland Reaction
1. D-alanine transaminase (ALATA_D), EC 2.6.1.21
   2-Oxoglutarate + D-Alanine <=> D-Glutamate + Pyruvate  (cytosol)

Glycerolipid metabolism
1. Alcohol dehydrogenase  glycerol  NADP (ALCD19y), EC 1.1.1.72
   D-Glyceraldehyde + H+ + NADPH => Glycerol + NADP+  (cytosol)
   Genes: WP_015159680.1 or WP_015328903.1
2. D-Glyceraldehyde dehydrogenase (GLYALDDr), EC 1.2.1.3
   D-Glyceraldehyde + H2O + NAD+ => (R)-Glycerate + 2 H+ + NADH  (cytosol)
   Genes: WP_015160249.1

Tryptophan metabolism
1. Aldehyde dehydrogenase (indole-3-acetaldehyde, NAD) (ALDD20x), EC 1.2.1.3
   H2O + NAD+ + Indole 3 acetaldehyde => 2 H+ + NADH + Indole 3 acetate  (cytosol)
   Genes: WP_015160249.1

Alternate Carbon and Nitrogen source, Amines and Polyamines Metabolism
1. Betaine-aldehyde dehydrogenase (BETALDHy), EC 1.2.1.8
   Betaine aldehyde + H2O + NADP+ => Glycine betaine + 2 H+ + NADPH  (cytosol)

Coenzymes and prosthetic groups
1. Biotin synthase (BTS_1), EC 2.8.1.6
   Dethiobiotin + 2 Sulfur => Biotin + H+ + Hydrogen sulfide  (cytosol)
   Genes: WP_086936329.1

cyanophycin metabolism
1. Cyanophycinase (CYPHYC)
   2 H2O + Cyanophycin (multi-Larginyl-poli [L--aspartic acid]) polimer (n+2) => L-Arginine + L-Aspartate + Cyanophycin (multi-Larginyl-poli [L--aspartic acid]) polimer (n)  (cytosol)
   Genes: WP_015161551.1
2. Cyanophycin sinthetase (CYPHYS)
   L-Arginine + L-Aspartate + 2 ATP + Cyanophycin (multi-Larginyl-poli [L--aspartic acid]) polimer (n) => 2 ADP + 2 H+ + 2 Phosphate + Cyanophycin (multi-Larginyl-poli [L--aspartic acid]) polimer (n+2)  (cytosol)
   Genes: WP_015161552.1

Folate biosynthesis
1. Dihydroneopterin aldolase (DHNPA_1)
   Dihydroneopterin => Glycolaldehyde + 2 Amino 4 hydroxy 6 hydroxymethyl 7 8 dihydropteridine  (cytosol)
   Genes: WP_015161500.1
2. PABB, EC 2.6.1.85
   Chorismate + Ammonium => 4-amino-4-deoxychorismate + H2O  (cytosol)

Pyrimidine catabolism
1. Dihydropyrimidinase (5,6-dihydrouracil) (DHPM1), EC 3.5.2.2
   5,6-dihydrouracil + H2O => H+ + N-Carbamoyl-beta-alanine  (cytosol)
2. B-ureidopropionase (UPPN), EC 3.5.1.6
   2 H+ + H2O + N-Carbamoyl-beta-alanine => Beta-Alanine + CO2 + Ammonium  (cytosol)
   Genes: WP_015158326.1

Polyprenyl Metabolism
1. Decaprenyl synthase (DPPS), EC 2.5.1.91
   Farnesyl diphosphate + 7 Isopentenyl diphosphate => 7 Diphosphate + All trans Decaprenyl diphosphate  (cytosol)
   Genes: WP_015162649.1
2. Undecaprenyl-diphosphate synthase (UDPDPS)
   Isopentenyl diphosphate + All trans Decaprenyl diphosphate => Diphosphate + Undecaprenyl diphosphate  (cytosol)
   Genes: WP_015162649.1

Fatty Acid Degradation
1. Fatty acid  CoA ligase  tetradecanoate (FACOAL140)
   ATP + CoA + Tetradecanoate (n-C14:0) => AMP + Diphosphate + Tetradecanoyl-CoA (n-C14:0CoA)  (cytosol)
   Genes: WP_015158663.1

Fatty acid synthesis
1. Fatty acid biosynthesis (n-C20:0) (FASC200ACP)
   3 H+ + Malonyl-[acyl-carrier protein] + 2 NADPH + Octadecanoyl-ACP (n-C18:0ACP) => Acyl carrier protein + CO2 + H2O + 2 NADP+ + Eicosanoyl-ACP (n-C20:0)  (cytosol)

Phosphate and sulfur
1. FmnRD dependent monooxygenase  methanesulfonate (FDMO_1)
   Methanesulfonate + O2 + Flavin mononucleotide reduced => Formaldehyde + FMN + H+ + H2O + Sulfite  (cytosol)

Carbohydrates and related molecules
1. FORAMD, EC 3.5.1.49
   H2O + Formamide => Formate + Ammonium  (cytosol)
   Genes: WP_015159350.1
2. B phosphoglucomutase (PGMT_B), EC 5.4.2.6
   Beta D glucose 6 phosphate <=> Beta D Glucose 1 phosphate  (cytosol)
   Genes: WP_015160923.1

Glyoxylate Metabolism
1. Glyoxalate carboligase (GLXCL), EC 4.1.1.47
   2 Glyoxylate + H+ => 2-Hydroxy-3-oxopropanoate + CO2  (cytosol)
   Genes: WP_015158120.1 and WP_015158146.1 and WP_015158238.1
2. Glycolate dehydrogenase (NAD) (GLYCLTDx), EC 1.1.1.79
   Glyoxylate + H+ + NADH => Glycolate + NAD+  (cytosol)
   Genes: WP_015328919.1

Glutathione metabolism
1. Glutathione peridoxase (GTHPi), EC 1.11.1.9
   2 Reduced glutathione + Hydrogen peroxide => Oxidized glutathione + 2 H2O  (cytosol)
   Genes: WP_015157751.1
2. 5-Oxoproline amidohydrolase (ATP-hydrolysing) (ir) (OPAH), EC 3.5.2.9
   ATP + 2 H2O + 5-Oxoproline => ADP + L-Glutamate + H+ + Phosphate  (cytosol)
   Genes: WP_015159885.1

Butanoate metabolism
1. HCO3 equilibration reaction (HCO3E), EC 4.2.1.1
   CO2 + H2O <=> H+ + Bicarbonate  (cytosol)
   Genes: WP_015157944.1 or WP_015161392.1 (can also be spontaneous)

Glycine, serine, alanine, and threonine metabolism
1. HSDx, EC 1.1.1.3
   L-Homoserine + NAD+ <=> L-Aspartate 4-semialdehyde + H+ + NADH  (cytosol)
   Genes: WP_015162631.1
2. L-allo-Threonine Aldolase (THRA2i), EC 4.1.2.5
   L-Allo-threonine => Acetaldehyde + Glycine  (cytosol)

Energy Metabolism
1. Ferredoxin NADPH linked hydrogenase (HYDFDN2r)
   2 H2 + NADP+ + Ferredoxin (oxidized form 4:2) <=> 3 H+ + NADPH + Ferredoxin (reduced form 4:2)  (cytosol)

Starch and sucrose metabolism
1. Alpha glucosidase (MALT), EC 3.2.1.20
   H2O + Maltose => 2 D-Glucose  (cytosol)
   Genes: WP_015162345.1
2. Maltose phosphorylase (MPL), EC 2.4.1.8
   Maltose + Phosphate => D-Glucose + Beta D Glucose 1 phosphate  (cytosol)
   Genes: WP_015328790.1

Inositol phosphate metabolism
1. Myo Inositol 1 phosphate synthase (MI1PS), EC 5.5.1.4
   D-Glucose 6-phosphate => 1D-myo-Inositol 1-phosphate  (cytosol)
   Genes: WP_015158146.1 or WP_015159676.1

NAD Metabolism
1. Nicotinate-mononucleotide adenylyltransferase (NADS2), EC 6.3.5.1
   ATP + Deamino-NAD+ + L-Glutamine + H2O => AMP + L-Glutamate + H+ + NAD+ + Diphosphate  (cytosol)
   Genes: WP_015162131.1
2. Purine nucleoside phosphorylase (PNP), EC 2.4.2.1
   Phosphate + N Ribosylnicotinamide C11H15N2O5 <=> H+ + Nicotinamide + Alpha-D-Ribose 1-phosphate  (cytosol)

Nicotinate and nicotinamide metabolism
1. NAPRTase (NAPRT), EC 2.4.2.11
   H+ + Nicotinate + 5-Phospho-alpha-D-ribose 1-diphosphate => Nicotinate D-ribonucleotide + Diphosphate  (cytosol)
   Genes: WP_051038969.1

Purine metabolism
1. Nucleoside diphosphate kinase  ATPIDP (NDPK9), EC 2.7.4.6
   ATP + IDP => ADP + ITP  (cytosol)
   Genes: WP_015162738.1

Biomass and maintenance functions
1. Nucleoside-triphosphatase (ATP) (NTP1), EC 3.6.4.9
   ATP + H2O => ADP + H+ + Phosphate  (cytosol)
   Genes: WP_015160163.1 or WP_015160693.1 or WP_015161774.1
2. ATP maintenance requirement (ATPM), EC 3.6.1.15, 3.6.1.3, 3.6.1.5
   ATP + H2O => ADP + H+ + Phosphate  (cytosol)
   Genes: none (spontaneous)

Gluconeogenesis
1. Pyruvate dehydrogenase (lipoamide) (PDHa), EC 1.2.4.1
   H+ + Pyruvate + Lipoamide => CO2 + S-Acetyldihydrolipoamide  (cytosol)
   Genes: WP_015161042.1
2. Pyruvate dehydrogenase (dihydrolipoamide) reversible (PDHbr), EC 2.3.1.12
   CoA + S-Acetyldihydrolipoamide <=> Acetyl-CoA + Dihydrolipoamide  (cytosol)
   Genes: WP_015160235.1 or WP_041548721.1

TCA cycle
1. Pyruvate dehydrogenase (dihydrolipoamide dehydrogenase) reversible (PDHcr), EC 1.8.1.4
   NAD+ + Dihydrolipoamide => H+ + NADH + Lipoamide  (cytosol)
   Genes: WP_015157869.1 or WP_015162057.1

Respiration
1. Polyphosphate kinase (PPK2r)
   ATP + Diphosphate => ADP + Inorganic triphosphate  (cytosol)
   Genes: WP_015160534.1 or WP_015328800.1
2. Polyphosphate kinase (PPKr)
   ATP + Phosphate => ADP + Diphosphate  (cytosol)
   Genes: WP_015328800.1

Calvin cycle/Pentose phosphate pathway
1. Phosphoribulokinase (PRUK), EC 2.7.1.19
   ATP + D-Ribulose 5-phosphate => ADP + H+ + D-Ribulose 1,5-bisphosphate  (cytosol)
   Genes: WP_015160798.1

Vitamin B6 metabolism
1. Pyridoxine oxidase (PYDXNO), EC 1.4.3.5
   O2 + Pyridoxine => Hydrogen peroxide + Pyridoxal  (cytosol)
   Genes: WP_015162280.1 or WP_015162464.1 or WP_041548241.1

Pyridoxine Metabolism
1. Pyridoxal oxidase (PYDXO), EC 1.4.3.5
   2 Hydrogen peroxide + Pyridoxamine => 2 H2O + Ammonium + 0.5 O2 + Pyridoxal  (cytosol)
   Genes: WP_041548241.1

Carbon fixation
1. Ribulose-bisphosphate carboxylase (RBCh), EC 4.1.1.39
   O2 + D-Ribulose 1,5-bisphosphate => 2-Phosphoglycolate + 3-Phospho-D-glycerate + 2 H+  (cytosol)
   Genes: WP_015158114.1 and WP_015158116.1

Pentose and glucuronate interconversions
1. Ribitol transport in via proton symporter (Rbtt2)
   H+ [extracellular space] + Ribitol [extracellular space] => H+ [cytosol] + Ribitol [cytosol]
2. Ribitol dehydrogenase (RBTDG), EC 1.1.1.56
   NAD+ + Ribitol <=> H+ + NADH + D-Ribulose  (cytosol)
   Genes: WP_015162385.1

Nucleotides
1. Sulfate adenylyltransferase (SADT), EC 2.7.7.4
   ATP + H+ + Sulfate => Adenosine 5'-phosphosulfate + Diphosphate  (cytosol)
   Genes: WP_015160203.1

Secondary transporters
1. D sorbitol transport in via proton symport (SBTt2)
   H+ [extracellular space] + D-Sorbitol [extracellular space] => H+ [cytosol] + D-Sorbitol [cytosol]

Cofactor Metabolism
1. SHCHF2
   Fe2+ + Sirohydrochlorin 2 => 2 H+ + Siroheme  (cytosol)
   Genes: WP_015160355.1

Glycogen and sucrose metabolism
1. Sucrose phosphate synthase (SPS), EC 2.4.1.14
   D-Fructose 6-phosphate + UDPglucose => H+ + Sucrose 6-phosphate + UDP  (cytosol)
   Genes: WP_015161691.1
2. Sucrose-phosphate phosphatase (SPP), EC 3.1.3.24
   H2O + Sucrose 6-phosphate => Phosphate + Sucrose  (cytosol)
   Genes: WP_015157792.1

Sulfur Cysteine and methionine metabolism
1. Ferredoxin-sulfite reductase (SULR_syn), EC 1.8.7.1
   8 H+ + Sulfite + 6 Reduced ferredoxin => 3 H2O + Hydrogen sulfide + 6 Oxidized ferredoxin  (cytosol)
   Genes: WP_015160599.1

Cofactor and Prosthetic Group Metabolism
1. Hydrogen peroxide reductase (thioredoxin) (THIORDXi), EC 1.11.1.16
   Hydrogen peroxide + Reduced thioredoxin => 2 H2O + Oxidized thioredoxin  (cytosol)
   Genes: (WP_015157682.1 and WP_015160372.1) or (WP_015157791.1 and WP_015162055.1)

Aminosugar metabolism
1. UDP-N-acetyl-D-glucosamine 2-epimerase (Hydrolysis) (UAG2EMA), EC 5.1.3.7
   H2O + UDP-N-acetyl-D-glucosamine => N-Acetyl-D-mannosamine + H+ + UDP  (cytosol)
   Genes: WP_015160615.1

UREA CYCLE
1. Urease (UREA), EC 3.5.1.5
   2 H+ + H2O + Urea => CO2 + 2 Ammonium  (cytosol)
   Genes: (WP_015157648.1 and WP_015159750.1 and WP_015159751.1) or (WP_015157648.1 and WP_015157649.1 and WP_015157806.1 and WP_015160716.1 and WP_015162082.1 and WP_015162140.1 and WP_041548495.1)

Transport, ABC system
1. Urea transport via ABC system (periplasm) (UREAabcpp)
   ATP [cytosol] + H2O [cytosol] + Urea [periplasm] => ADP [cytosol] + H+ [cytosol] + Phosphate [cytosol] + Urea [cytosol]
   Genes: WP_015159797.1 and WP_015160380.1 and WP_015160381.1 and WP_015160382.1 and WP_041548136.1

Nucleotides and nucleic acids
1. Uricase (URIC), EC 1.7.3.3
   2 H2O + O2 + Urate => Allantoin + CO2 + Hydrogen peroxide  (cytosol)
   Genes: WP_015158327.1 or WP_015158328.1

Xylan Metabolism
1. Xylanase (endo-acting) (extracellular) (XYL2e)
   H2O + Xylan (12 backbone units, 3 glcur side chain) => Xylan (4 backbone units, 1 glcur side chain) + Xylan (8 backbone units, 2 glcur side chain)  (extracellular space)
   Genes: WP_015160016.1
2. Xylanase (endo-acting) (extracellular) (XYLe)
   H2O + Xylan (8 backbone units, 2 glcur side chain) => 2 Xylan (4 backbone units, 1 glcur side chain)  (extracellular space)
   Genes: WP_015160016.1